Wolbachia endosymbiont of Drosophila santomea wSan
==================================================

Carbohydrate-active enzymes of this genome, by CAZy family (locus or protein name [GenBank protein]).
Taxonomy ID: 260917
Lineage: cellular organisms; Bacteria; Pseudomonadati; Pseudomonadota; Alphaproteobacteria; Rickettsiales; Anaplasmataceae; Wolbachieae; Wolbachia; unclassified Wolbachia
Glycoside Hydrolases (GH) in 1 proteins; GlycosylTransferases (GT) in 5 proteins; Carbohydrate Esterases (CE) in 1 proteins

GHnc (1): wSan_02940 [QVU16604.1]
GT2 (1): wSan_03310 [QVU16640.1]
GT4 (1): wSan_10160 [QVU17259.1]
GT28 (1): wSan_02410 (MurG) [QVU16559.1]
GT119 (2): wSan_07960 (RodA) [QVU17063.1]; wSan_03050 (FtsW) [QVU16615.1]
CE4 (1): wSan_04640 [QVU16763.1]